Coenzyme A biosynthesis in Alkalibacterium kapii

Class: Cofactor biosynthesis. Proteins placed by automatic annotation (unreviewed entries).

Sub-pathway: CoA from (R)-pantothenate
Step 1 of 5: pantothenate kinase (EC 2.7.1.33). Genes: coaA (AKA01nite_01220, A0A511AQM2)
  (R)-pantothenate + ATP = (R)-4'-phosphopantothenate + ADP + H(+) [RHEA:16373]
Step 3 of 5: phosphopantothenoylcysteine decarboxylase (EC 4.1.1.36); phosphopantothenate--cysteine ligase (CTP) (EC 6.3.2.5). Genes: coaBC (AKA01nite_13320, A0A511AU42)
  N-[(R)-4-phosphopantothenoyl]-L-cysteine + H(+) = (R)-4'-phosphopantetheine + CO2 [RHEA:16793]
  (R)-4'-phosphopantothenate + L-cysteine + CTP = N-[(R)-4-phosphopantothenoyl]-L-cysteine + CMP + diphosphate + H(+) [RHEA:19397]
Step 4 of 5: pantetheine-phosphate adenylyltransferase (EC 2.7.7.3). Genes: coaD (AKA01nite_11350, A0A511AW04)
  (R)-4'-phosphopantetheine + ATP + H(+) = 3'-dephospho-CoA + diphosphate [RHEA:19801]
Step 5 of 5: dephospho-CoA kinase (EC 2.7.1.24). Genes: coaE (AKA01nite_10610, A0A511ATA4)
  3'-dephospho-CoA + ATP = ADP + CoA + H(+) [RHEA:18245]
